# Sulfur Metabolism (Propanesulfonate) (SMP0422582, PW435943)

Organism: Odoribacter laneus YIT 12061
Category: Metabolite Pathway / Metabolic
Propagated by homology from SMP0000941

## Reactions among these elements
1. 2-Aminoacrylic acid => 2-iminopropanoate
2. 2-iminopropanoate + Water + Hydrogen Ion => Ammonium + Pyruvic acid
3. O-Acetylserine + Hydrogen sulfide => Hydrogen Ion + Acetic acid + L-Cysteine; catalyst: cysteine synthase
4. O-Acetylserine => Hydrogen Ion + Acetic acid + L-Cysteine; catalyst: cysteine synthase
5. Adenosine triphosphate + Adenosine phosphosulfate => Adenosine diphosphate + Phosphoadenosine phosphosulfate; catalyst: Adenylyl-sulfate kinase

## Compounds and other labels in the diagram
2-Aminoacrylic acid; 2-iminopropanoate; 3-(N-morpholino)propanesulfonate; ABC Transporter; Acetic acid; Adenosine; Adenosine 3',5'-diphosphate; Adenosine phosphosulfate; Aminoacetaldehyde; Amino acid; Ammonium; Cyanide; Flavin Mononucleotide; FMNH2; Hydrogen sulfide; L-Cysteine; Magnesium; NADP; NADPH; O-Acetylserine; oxidized thioredoxin ; Oxoglutaric acid; Phosphate; Phosphoadenosine phosphosulfate; Protein; Pyridoxal 5'-phosphate; Pyruvic acid; reduced thioredoxin; Succinic acid; Sulfate; Sulfite; Taurine; Thiocyanate; Thiosulfate; Betaine aldehyde

## Description
The sulfur metabolism pathway starts in three possible ways. The first is the uptake of sulfate through an active transport reaction via a sulfate transport system containing an ATP-binding protein which hydrolyses ATP. Sulfate is converted by the sulfate adenylyltransferase enzymatic complex to adenosine phosphosulfate through the addition of adenine from a molecule of ATP, along with one phosphate group. Adenosine phosphosulfate is further converted to phoaphoadenosine phosphosulfate through an ATP hydrolysis and dehydrogenation reaction by the adenylyl-sulfate kinase. Phoaphoadenosine phosphosulfate is finally dehydrogenated and converted to sulfite by phosphoadenosine phosphosulfate reductase. This reaction requires magnesium, and adenosine 3',5'-diphosphate is the bi-product. A thioredoxin is also oxidized. Sulfite can also be produced from the dehydrogenation of cyanide along with the conversion of thiosulfate to thiocyanate by the thiosulfate sulfurtransferase enzymatic complex. Sulfite next undergoes a series of reactions that lead to the production of pyruvic acid, which is a precursor for pathways such as gluconeogenesis. The first reaction in this series is the conversion of sulfite to hydrogen sulfide through hygrogenation and the deoxygenation of sulfite to form a water molecule. The reaction is catalyzed by the sulfite reductase [NADPH] flavoprotein alpha and beta components. Siroheme, 4Fe-4S, flavin mononucleotide, and FAD function as cofactors or prosthetic groups. Hydrogen sulfide next undergoes dehydrogenation in a reversible reaction to form L-Cysteine and acetic acid, via the cysteine synthase complex and the coenzyme pyridoxal 5'-phosphate. L-Cysteine is dehydrogenated and converted to 2-aminoacrylic acid (a bronsted acid) and hydrogen sulfide(which may be reused) by a larger enzymatic complex composed of cysteine synthase A/B, protein malY, cystathionine-β-lyase, and tryptophanase, along with the coenzyme pyridoxal 5'-phosphate. 2-aminoacrylic acid isomerizes to 2-iminopropanoate, which along with a water molecule and a hydrogen ion is lastly converted to pyruvic acid and ammonium in a spontaneous fashion. The second possible initial starting point for sulfur metabolism is the import of taurine(an alternate sulfur source) into the cytoplasm via the taurine ABC transporter complex. Taurine, oxoglutaric acid, and oxygen are converted to sulfite by the alpha-ketoglutarate-dependent taurine dioxygenase. Carbon dioxide, succinic acid, and aminoacetaldehyde are bi-products of this reaction. Sulfite next enters pyruvic acid synthesis as already described. The third variant of sulfur metabolism starts with the import of an alkyl sulfate, in this case 1-butanesulfonate, into the cytoplasm via an aliphatic sulfonate ABC transporter complex which hydrolyses ATP. 1-butanesulfonate is dehydrogenated and along with oxygen is converted to sulfite and betaine aldehyde by the FMNH2-dependent alkanesulfonate monooxygenase enzyme. Water and flavin mononucleotide(which is used in a subsequent reaction as a prosthetic group) are also produced. Sulfite is next converted to pyruvic acid by the process already described.